Organism: Bos taurus

Inferred computationally, by protein orthology, from the curated human pathway; names of forms and residue numbers follow that pathway's proteins.

Steps, following the curated links (steps without a link are placed after those that make their inputs):

1. UTP + H2O => UDP + phosphate + H(+)
H2O + UTP,GTP,CTP,dTTP => UDP,GDP,CDP,dTDP + H+ + Pi
Location: Golgi lumen
Enzyme or catalyst: NTPDase4:Ca2+ [Golgi membrane], ribonucleoside triphosphate phosphatase activity (EC 3.6.1.15)
Where:
  UTP,GTP,CTP,dTTP = any of UTP, GTP, CTP, TTP
  TTP = dTTP(4-)
  UDP,GDP,CDP,dTDP = any of UDP, GDP, CDP, TDP
  TDP = dTDP(3-)
  NTPDase4:Ca2+ = complex of Ca2+, ENTPD4
References, PMID: 9556635
Followed by: step 2

2. UDP + H2O => UMP + phosphate + H(+)
UDP,GDP,CDP,dTDP + H2O => H+ + UMP,GMP,CMP,dTMP + Pi
Location: Golgi lumen
Enzyme or catalyst: NTPDase4:Ca2+ [Golgi membrane], nucleoside diphosphate phosphatase activity (EC 3.6.1.6)
Where:
  UMP,GMP,CMP,dTMP = any of UMP, GMP, CMP, TMP
  UMP = uridine 5'-monophosphate(2-)
  GMP = guanosine 5'-monophosphate(2-)
  CMP = cytidine 5'-monophosphate(2-)
  TMP = dTMP(2-)
References, PMID: 9556635

3. NTPDase1 hydrolyzes nucleoside triphosphates
NTP + H2O => Pi + H+ + NDP
Location: extracellular region
Enzyme or catalyst: NTPDase1:Ca2+,Mg2+ [plasma membrane], ribonucleoside triphosphate phosphatase activity (EC 3.6.1.15)
Where:
  NTP = nucleoside 5'-triphoshate(4-)
  NDP = nucleoside 5'-diphosphate(3-)
  NTPDase1:Ca2+,Mg2+ = complex of NTPDase1, Ca2+,Mg2+
  NTPDase1 = complex of 2 ENTPD1
  Ca2+,Mg2+ = any of Ca2+, Mg2+
References, PMID: 8955160, 17502665, 19640930, 10470077, 10866813, 18404504, 21586362, 11927941
Followed by: step 4, step 5

4. NTPDase1 hydrolyzes nucleoside diphosphates
H2O + NDP => Pi + H+ + NMP
Location: extracellular region
Enzyme or catalyst: NTPDase1:Ca2+,Mg2+ [plasma membrane], nucleoside diphosphate phosphatase activity (EC 3.6.1.6)
Where:
  NMP = nucleoside 5'-monophosphate(2-)
References, PMID: 8955160, 10470077, 10866813, 18404504, 14675084

5. UDP + H2O => UMP + phosphate + H(+)
ADP,GDP,CDP,UDP + H2O => Pi + AMP,GMP,CMP,UMP + H+
Location: extracellular region
Enzyme or catalyst: NPTDase5:Ca2+,Mg2+, nucleoside diphosphate phosphatase activity (EC 3.6.1.6)
Where:
  ADP,GDP,CDP,UDP = any of UDP, GDP, CDP, ADP
  AMP,GMP,CMP,UMP = any of UMP, GMP, CMP, AMP
  NPTDase5:Ca2+,Mg2+ = complex of ENTPD5, Ca2+,Mg2+
References, PMID: 10400613, 22169232, 11041857, 21074248
Leads on, in another pathway, to: NT5E:Zn2+ hydrolyses NMN

6. ATP + H2O => ADP + phosphate + H(+)
ATP,GTP,ITP,CTP,TTP,UTP + H2O => Pi + ADP,GDP,IDP,CDP,TDP,UDP + H+
Location: extracellular region
Enzyme or catalyst: NTPDase8:Ca2+,Mg2+ [plasma membrane], ribonucleoside triphosphate phosphatase activity (EC 3.6.1.15)
Where:
  ATP,GTP,ITP,CTP,TTP,UTP = any of ATP, GTP, ITP, CTP, TTP, UTP
  ADP,GDP,IDP,CDP,TDP,UDP = any of ADP, GDP, IDP, CDP, TDP, UDP
  NTPDase8:Ca2+,Mg2+ = complex of ENTPD8, Ca2+,Mg2+
References, PMID: 10681547, 17095758
Followed by: step 7

7. ADP + H2O => AMP + phosphate + H(+)
ADP,GDP,IDP,CDP,TDP,UDP + H2O => AMP,GMP,IMP,CMP,TMP,UMP + Pi + H+
Location: extracellular region
Enzyme or catalyst: NTPDase8:Ca2+,Mg2+ [plasma membrane], nucleoside diphosphate phosphatase activity (EC 3.6.1.6)
Where:
  AMP,GMP,IMP,CMP,TMP,UMP = any of AMP, GMP, IMP(2-), CMP, TMP, UMP
References, PMID: 15122917, 10681547, 17095758

8. NTPDase3 hydrolyzes nucleoside triphosphates
NTP + H2O => Pi + H+ + NDP
Location: extracellular region
Enzyme or catalyst: NTPDase3:Ca2+,Mg2+ [plasma membrane], ribonucleoside triphosphate phosphatase activity (EC 3.6.1.15)
Where:
  NTPDase3:Ca2+,Mg2+ = complex of Ca2+,Mg2+, ENTPD3
References, PMID: 20682839, 16338080, 9675246, 18404504, 15130768
Followed by: step 9

9. NTPDase3 hydrolyzes nucleoside diphosphates
H2O + NDP => Pi + H+ + NMP
Location: extracellular region
Enzyme or catalyst: NTPDase3:Ca2+,Mg2+ [plasma membrane], nucleoside diphosphate phosphatase activity (EC 3.6.1.6)
References, PMID: 18404510, 9675246, 18404504, 15130768

10. CTP + H2O => CDP + phosphate + H(+)
CTP,GTP,UTP + H2O => Pi + H+ + CDP,GDP,UDP
Location: endocytic vesicle lumen
Enzyme or catalyst: NTPDase7:Ca2+ [endocytic vesicle membrane], ribonucleoside triphosphate phosphatase activity (EC 3.6.1.15)
Where:
  CTP,GTP,UTP = any of CTP, GTP, UTP
  CDP,GDP,UDP = any of CDP, GDP, UDP
  NTPDase7:Ca2+ = complex of ENTPD7, Ca2+
References, PMID: 11278936, 23241884

11. ATP + H2O => ADP + phosphate + H(+)
H2O + ATP,GTP,CTP,ITP,UTP => Pi + H+ + ADP,GDP,CDP,IDP,UDP
Location: extracellular region
Enzyme or catalyst: NTPDase2:Ca2+,Mg2+ [plasma membrane], ribonucleoside triphosphate phosphatase activity (EC 3.6.1.15)
Where:
  ATP,GTP,CTP,ITP,UTP = any of ATP, GTP, CTP, ITP, UTP
  ADP,GDP,CDP,IDP,UDP = any of ADP, GDP, CDP, IDP, UDP
  NTPDase2:Ca2+,Mg2+ = complex of ENTPD2, Ca2+,Mg2+
References, PMID: 8995405, 12888562, 9364474, 10510450, 12694193, 11929769

12. GDP + H2O => GMP + phosphate + H(+)
CDP,GDP,IDP,UDP + H2O => CMP,GMP,IMP,UMP + Pi + H+
Location: extracellular region
Enzyme or catalyst: NTPDase6:Ca2+,Mg2+, nucleoside diphosphate phosphatase activity (EC 3.6.1.6)
Where:
  CDP,GDP,IDP,UDP = any of GDP, IDP, UDP, CDP
  CMP,GMP,IMP,UMP = any of GMP, IMP(2-), UMP, CMP
  NTPDase6:Ca2+,Mg2+ = complex of ENTPD6 (78-484), Ca2+,Mg2+
References, PMID: 10948193, 14529283, 11041856

Genes (8): ENTPD1, ENTPD2, ENTPD3, ENTPD4, ENTPD5, ENTPD6, ENTPD7, ENTPD8

These steps make up the pathway: Phosphate bond hydrolysis by NTPDase proteins
Reactome R-BTA-8850843; GO: nucleobase-containing small molecule catabolic process (GO:0034656)

Parent pathway: Nucleotide catabolism

References, PMID: 18404480, 22555564